Glyoxylate and dicarboxylate metabolism in Hafnia paralvei FDAARGOS 158
Subsystem of AGORA2 Hafnia paralvei FDAARGOS 158, a genome-scale metabolic model of Hafnia paralvei FDAARGOS 158, version 2.01. It holds 12 reactions and 18 genes.
Reactions are grouped by the subsystem they have in other AGORA2 strains.

1. Formate Dehydrogenase, EC 1.2.1.2
   Formate + Nicotinamide adenine dinucleotide => Carbon dioxide + Nicotinamide adenine dinucleotide - reduced  (cytoplasm)
   Genes: Hafnia_paralvei_FDAARGOS_158__.RAST.CDS.269 or Hafnia_paralvei_FDAARGOS_158__.RAST.CDS.271 or Hafnia_paralvei_FDAARGOS_158__.RAST.CDS.272 or Hafnia_paralvei_FDAARGOS_158__.RAST.CDS.270 or Hafnia_paralvei_FDAARGOS_158__.RAST.CDS.3349 or Hafnia_paralvei_FDAARGOS_158__.RAST.CDS.991 or Hafnia_paralvei_FDAARGOS_158__.RAST.CDS.990 or Hafnia_paralvei_FDAARGOS_158__.RAST.CDS.988 or Hafnia_paralvei_FDAARGOS_158__.RAST.CDS.989 or Hafnia_paralvei_FDAARGOS_158__.RAST.CDS.992

2. Glyoxylate synthase, reversible, EC 2.3.3.9
   Coenzyme A + proton + L-malate <=> Acetyl-CoA + glyoxylate + Water  (cytoplasm)
   Genes: Hafnia_paralvei_FDAARGOS_158__.RAST.CDS.1291

3. Glyoxylate Oxidase
   glyoxylate + Water + Nicotinamide adenine dinucleotide => 2 proton + Nicotinamide adenine dinucleotide - reduced + oxalate(2-)  (cytoplasm)
   Genes: Hafnia_paralvei_FDAARGOS_158__.RAST.CDS.1375

4. Glycolate dehydrogenase (NAD), EC 1.1.1.26
   glyoxylate + proton + Nicotinamide adenine dinucleotide - reduced => glycolate + Nicotinamide adenine dinucleotide  (cytoplasm)
   Genes: Hafnia_paralvei_FDAARGOS_158__.RAST.CDS.3314 and Hafnia_paralvei_FDAARGOS_158__.RAST.CDS.3314

5. Glycolate Dehydrogenase (NADP), EC 1.1.1.79
   glyoxylate + proton + Nicotinamide adenine dinucleotide phosphate - reduced => glycolate + Nicotinamide adenine dinucleotide phosphate  (cytoplasm)
   Genes: Hafnia_paralvei_FDAARGOS_158__.RAST.CDS.3314 and Hafnia_paralvei_FDAARGOS_158__.RAST.CDS.3314

6. Ketohexokinase (D-Xylulose), EC 2.7.1.5
   ATP + D-xylulose => ADP + proton + D-Xylulose 1-phosphate  (cytoplasm)

7. D-Fructose 1-Phosphate D-Glyceraldehyde-3-Phosphate-Lyase, EC 4.1.2.19
   D-Xylulose 1-phosphate <=> Dihydroxyacetone phosphate + glycolaldehyde  (cytoplasm)

8. lacaldehyde reductase (S-propane-1,2-diol forming), EC 1.1.1.77
   proton + (S)-lactaldehyde + Nicotinamide adenine dinucleotide - reduced <=> (S)-propane-1,2-diol + Nicotinamide adenine dinucleotide  (cytoplasm)
   Genes: Hafnia_paralvei_FDAARGOS_158__.RAST.CDS.552

9. Phosphoglycolate Phosphatase, EC 3.1.3.18
   2-phosphonatoglycolate(3-) + Water => glycolate + hydrogenphosphate  (cytoplasm)
   Genes: Hafnia_paralvei_FDAARGOS_158__.RAST.CDS.1195

10. L(+)-tartrate dehydratase, EC 4.2.1.32
   L-tartrate => Water + Oxaloacetate  (cytoplasm)
   Genes: Hafnia_paralvei_FDAARGOS_158__.RAST.CDS.1437 or Hafnia_paralvei_FDAARGOS_158__.RAST.CDS.1438

11. tartronate semialdehyde reductase irreversible
   2-Hydroxy-3-oxopropanoate + proton + Nicotinamide adenine dinucleotide - reduced => D-glycerate + Nicotinamide adenine dinucleotide  (cytoplasm)
   Genes: Hafnia_paralvei_FDAARGOS_158__.RAST.CDS.881

12. tartronate semialdehyde reductase, NADP, EC 1.1.1.60
   2-Hydroxy-3-oxopropanoate + proton + Nicotinamide adenine dinucleotide phosphate - reduced <=> D-glycerate + Nicotinamide adenine dinucleotide phosphate  (cytoplasm)
   Genes: Hafnia_paralvei_FDAARGOS_158__.RAST.CDS.881